Pathway: Glycerophospholipid metabolism - Gimesia aquarii
KEGG pathway gaw00564
Organism: Gimesia aquarii (Prokaryotes > Bacteria > Planctomycetota > Gimesia)
Projected from a reference pathway through KEGG orthologs, so not all of it need apply to this organism.
Only part of this genome's gene assignments is listed here.
Class: Metabolism > Lipid metabolism

Reactions:
- Phosphatidate => CDP-diacylglycerol. CTP + Phosphatidate <=> Diphosphate + CDP-diacylglycerol (R01799, EC 2.7.7.41). Catalysed by phosphatidate cytidylyltransferase: cdsA_1 (V144x_15010), cdsA_2 (V144x_18070).
- 1,2-Diacyl-sn-glycerol => Diacylglycerylhomoserine. 1,2-Diacyl-sn-glycerol + S-Adenosyl-L-methionine <=> Diacylglycerylhomoserine + 5'-Methylthioadenosine (R09072). Catalysed by S-adenosylmethionine-diacylglycerol 3-amino-3-carboxypropyl transferase: V144x_32210.
- sn-Glycero-3-phosphocholine => sn-Glycerol 3-phosphate + Choline. sn-Glycero-3-phosphocholine + H2O <=> Choline + sn-Glycerol 3-phosphate (R01030, EC 3.1.4.46). Catalysed by glycerophosphoryl diester phosphodiesterase: glpQ1 (V144x_13830), ugpQ_1 (V144x_40390), ugpQ_2 (V144x_56810).
- sn-Glycerol 3-phosphate <=> Glycerone phosphate. sn-Glycerol 3-phosphate + NAD+ <=> Glycerone phosphate + NADH + H+ (R00842, EC 1.1.1.94). Catalysed by glycerol-3-phosphate dehydrogenase (NAD(P)+): gpsA (V144x_18270).
- sn-Glycerol 3-phosphate <=> Glycerone phosphate. sn-Glycerol 3-phosphate + NADP+ <=> Glycerone phosphate + NADPH + H+ (R00844, EC 1.1.1.94). Catalysed by glycerol-3-phosphate dehydrogenase (NAD(P)+): gpsA.
- sn-Glycerol 3-phosphate <=> Glycerone phosphate. sn-Glycerol 3-phosphate + FAD <=> Glycerone phosphate + FADH2 (R00848, EC 1.1.5.3). Catalysed by glycerol-3-phosphate dehydrogenase: glpD (V144x_24940).
- sn-Glycerol 3-phosphate => 1-Acyl-sn-glycerol 3-phosphate. Acyl phosphate + sn-Glycerol 3-phosphate <=> 1-Acyl-sn-glycerol 3-phosphate + Orthophosphate (R12241, EC 2.3.1.275). Catalysed by acyl phosphate:glycerol-3-phosphate acyltransferase: plsY (V144x_50220).
- sn-Glycero-3-phosphoethanolamine => Ethanolamine + sn-Glycerol 3-phosphate. sn-Glycero-3-phosphoethanolamine + H2O <=> Ethanolamine + sn-Glycerol 3-phosphate (R01470, EC 3.1.4.46). Catalysed by glycerophosphoryl diester phosphodiesterase: glpQ1, ugpQ_1, ugpQ_2.
- 2-Acyl-sn-glycero-3-phosphoethanolamine => Phosphatidylethanolamine. Acyl-[acyl-carrier protein] + 2-Acyl-sn-glycero-3-phosphoethanolamine <=> Acyl-carrier protein + Phosphatidylethanolamine (R04864, EC 2.3.1.40). Catalysed by acyl-[acyl-carrier-protein]-phospholipid O-acyltransferase / long-chain-fatty-acid--[acyl-carrier-protein] ligase: aas (V144x_43210).
- CDP-diacylglycerol => Phosphatidylglycerophosphate. CDP-diacylglycerol + sn-Glycerol 3-phosphate <=> CMP + Phosphatidylglycerophosphate (R01801, EC 2.7.8.5). Catalysed by CDP-diacylglycerol---glycerol-3-phosphate 3-phosphatidyltransferase: pgsA (V144x_30590).
- Phosphatidylglycerophosphate => Phosphatidylglycerol. Phosphatidylglycerophosphate + H2O <=> Phosphatidylglycerol + Orthophosphate (R02029, EC 3.1.3.27). Catalysed by phosphatidylglycerophosphatase A: pgpA (V144x_20570).
- Phosphatidylglycerol => Cardiolipin. 2 Phosphatidylglycerol <=> Cardiolipin + Glycerol (R07390, EC 2.7.8.-). Catalysed by cardiolipin synthase A/B: clsA (V144x_25140), cls (V144x_44630).

Modules complete in this genome:
- Phosphatidylethanolamine (PE) biosynthesis, PA => PS => PE (M00093)
